XMP biosynthesis via de novo pathway in Pseudoalteromonas peptidolytica F12-50-A1

Class: Purine metabolism. Proteins placed by automatic annotation (unreviewed entries).

Sub-pathway: XMP from IMP
Step 1 of 1: IMP dehydrogenase (EC 1.1.1.205). Genes: guaB (PPEP_a0138, A0A8I0MU87)
  IMP + NAD(+) + H2O = XMP + NADH + H(+) [RHEA:11708]
